Pathway: Novobiocin biosynthesis - Polaribacter haliotis
KEGG pathway phal00401
Organism: Polaribacter haliotis (Prokaryotes > Bacteria > Bacteroidota > Polaribacter)
The steps and any description are KEGG's general ones. This genome's genes are matched to them by orthology.
Class: Metabolism > Biosynthesis of other secondary metabolites

Reactions
* L-Tyrosine <=> 3-(4-Hydroxyphenyl)pyruvate. L-Tyrosine + 2-Oxoglutarate <=> 3-(4-Hydroxyphenyl)pyruvate + L-Glutamate (R00734, EC 2.6.1.1, 2.6.1.9). Catalysed by aspartate aminotransferase: H9I45_04300, H9I45_13930; histidinol-phosphate aminotransferase: hisC (H9I45_02785).
* Prephenate => 3-(4-Hydroxyphenyl)pyruvate. Prephenate + NAD+ <=> 3-(4-Hydroxyphenyl)pyruvate + CO2 + NADH + H+ (R01728, EC 1.3.1.12). Catalysed by prephenate dehydrogenase: H9I45_08515.
